Organism: Aliidiomarina iranensis. Proteins placed by automatic annotation (unreviewed entries).

Other members. Genes: efp (CWE08_10825, A0A432VRU5)

Pathway: polypeptide chain elongation (protein biosynthesis) in Aliidiomarina iranensis.
